AMP biosynthesis via salvage pathway in Thermogemmata fonticola

Class: Purine metabolism. Proteins placed by automatic annotation (unreviewed entries).

Sub-pathway: AMP from ADP
Step 1 of 1: adenylate kinase (EC 2.7.4.3). Genes: adk (H0921_05955, A0A7V8VCY8)
  AMP + ATP = 2 ADP [RHEA:12973]

Sub-pathway: AMP from adenine
Step 1 of 1: adenine phosphoribosyltransferase (EC 2.4.2.7). Genes: apt (H0921_16060, A0A7V9ACY4)
  AMP + diphosphate = 5-phospho-alpha-D-ribose 1-diphosphate + adenine [RHEA:16609]
